AGORA2 Blastococcus massiliensis AP3: Phenylalanine metabolism
Organism: Blastococcus massiliensis AP3
16 reactions and 16 genes.

reaction | equation | compartment | EC | gene rule | PMID
3HCINNMH: 3-hydroxycinnamate hydroxylase | 3-hydroxycinnamic acid + H+ + NADH + O2 => 2,3-dihydroxicinnamic acid + H2O + NAD+ | cytosol | 1.14.13.- | g.208017.CDS.2320 | -
3HPPPNH: 3-(3-hydroxy-phenyl)propionate hydroxylase | 3-(3-hydroxy-phenyl)propionate + H+ + NADH + O2 => 3-(2,3-Dihydroxyphenyl)propanoate + H2O + NAD+ | cytosol | 1.14.13.- | g.208017.CDS.2320 | -
DDPA: 3-deoxy-D-arabino-heptulosonate 7-phosphate synthetase | D-Erythrose 4-phosphate + H2O + Phosphoenolpyruvate => 2-Dehydro-3-deoxy-D-arabino-heptonate 7-phosphate + phosphate | cytosol | 4.1.2.15 | g.208017.CDS.78 and unknown gene and g.208017.CDS.3162 | -
DHQS: 3-dehydroquinate synthase | 2-Dehydro-3-deoxy-D-arabino-heptonate 7-phosphate => 3-Dehydroquinate + phosphate | cytosol | 4.2.3.4 | g.208017.CDS.796 | -
DHQTi: 3-dehydroquinate dehydratase, irreversible | 3-Dehydroquinate => 3-Dehydroshikimate + H2O | cytosol | 4.2.1.10 | g.208017.CDS.173 | -
SHK3Dr: shikimate dehydrogenase | 3-Dehydroshikimate + H+ + NADPH <=> NADP+ + Shikimate | cytosol | 1.1.1.25 | g.208017.CDS.563 | -
SHKK: shikimate kinase | ATP + Shikimate => ADP + H+ + Shikimate 5-phosphate | cytosol | 2.7.1.71 | g.208017.CDS.384 | -
PSCVT: 3-phosphoshikimate 1-carboxyvinyltransferase | Phosphoenolpyruvate + Shikimate 5-phosphate <=> 5-O-(1-Carboxyvinyl)-3-phosphoshikimate + phosphate | cytosol | 2.5.1.19 | g.208017.CDS.3278 or g.208017.CDS.1567 | -
CHORS: chorismate synthase | 5-O-(1-Carboxyvinyl)-3-phosphoshikimate => chorismate + phosphate | cytosol | 4.2.3.5 | g.208017.CDS.865 | -
CHORM: chorismate mutase | chorismate => Prephenate | cytosol | 5.4.99.5 | g.208017.CDS.2158 | -
LARGNAT: L-arogenate:2-oxoglutarate aminotransferase | L-Arogenate + Oxaloacetate <=> L-aspartate + Prephenate | cytosol | 2.6.1.57 | g.208017.CDS.2034 | -
PPNDH: prephenate dehydratase | H+ + Prephenate => CO2 + H2O + keto-phenylpyruvate | cytosol | 4.2.1.51 | g.208017.CDS.1629 | -
PHETA1: Phenylalanine Transaminase | 2-Oxoglutarate + L-phenylalanine <=> L-glutamate + keto-phenylpyruvate | cytosol | 2.6.1.1, 2.6.1.42, 2.6.1.5, 2.6.1.57, 2.6.1.58, 2.6.1.9 | g.208017.CDS.2034 or (g.208017.CDS.676 and unknown gene) | -
PPOR: Phenylpyruvate:Oxygen Oxidoreductase (Hydroxylating, Decarboxylating) | O2 + keto-phenylpyruvate => 2-Hydroxyphenylacetate + CO2 | cytosol | 1.13.11.27 | g.208017.CDS.3170 or g.208017.CDS.3170 | -
MELTOX: Melilotate 3-monooxygenase | H+ + Melilotate + NADH + O2 => 3-(2,3-Dihydroxyphenyl)propanoate + H2O + NAD+ | cytosol | 1.14.13.4 | g.208017.CDS.2320 | -
PHYCBOXL: L-Phenylalanine Carboxy-Lyase | H+ + L-phenylalanine => CO2 + 2-phenylethanamine | cytosol | 4.1.1.28, 4.1.1.53 | g.208017.CDS.698 | -

Genes: g.208017.CDS.2320, g.208017.CDS.2158, g.208017.CDS.865, g.208017.CDS.78, g.208017.CDS.3162, g.208017.CDS.796, g.208017.CDS.173, g.208017.CDS.2034, g.208017.CDS.676, g.208017.CDS.698, g.208017.CDS.1629, g.208017.CDS.3170, g.208017.CDS.3278, g.208017.CDS.1567, g.208017.CDS.563, g.208017.CDS.384